One subsystem of EMBL GEMs Zymomonas mobilis subsp pomaceae ATCC 29192, a genome-scale metabolic model of Zymomonas mobilis subsp pomaceae ATCC 29192: 4 reactions and 9 genes.
The model file names no subsystems; reactions are grouped by the subsystem or pathway that their identifiers have in BiGG, VMH, KEGG or MetaCyc, so a group may be only a fragment of its pathway.

- 2-Oxoglutarate + L-Glutamine + 2 H+ + 2 Reduced ferredoxin -> 2 L-Glutamate + 2 Oxidized ferredoxin in the cytosol. L-glutamate ferredoxin oxidoreductase (EC 1.4.7.1), encoded by WP_041581613.1.
- H+ + Nitrous oxide + Nicotinamide adenine dinucleotide - reduced -> H2O + Nicotinamide adenine dinucleotide + Nitrogen in the cytosol. Nitrous oxide reductase (nadh) (EC 1.7.99.6), encoded by WP_013934426.1.
- 16 ATP + 16 H2O + 4 Ferredoxin (reduced form 4:2) + Nitrogen -> 16 ADP + 6 H+ + H2 + 2 Ammonium + 16 Phosphate + 4 Ferredoxin (oxidized form 4:2) in the cytosol. Nitrogenase, encoded by WP_013934590.1 and WP_013934592.1 and WP_013934594.1 and WP_013934595.1 and WP_013934596.1 and WP_013934597.1 and WP_013934602.1.
- 3 Menaquinol 8 [cytosol] + 2 H+ [periplasm] + Nitrite [periplasm] -> 3 Menaquinone 8 [cytosol] + 2 H2O [periplasm] + Ammonium [periplasm]. Nitrite Reductase (Menaquinole-8, periplasm), no gene assigned.

Genes: WP_041581613.1, WP_013934426.1, WP_013934590.1, WP_013934592.1, WP_013934594.1, WP_013934595.1, WP_013934596.1, WP_013934597.1, WP_013934602.1

Subsystem: Nitrogen metabolism